Organism: Rattus norvegicus (translated from human by orthology)
Evidence: text mining, prediction, high-throughput screens or automatic expansion of pathway diagrams; not curated as such by hand

Text-mined or predicted regulation:
A6HIJ2 induces transcription of [this gene product] [ExTRI; PMID 24006458]
A6HJ62 induces transcription of [this gene product] [ExTRI; PMID 24006458]
A6K7B1 induces transcription of [this gene product] [ExTRI; PMID 10974533]
Noto induces transcription of [this gene product] [ExTRI; PMID 24006458]
Pax6 (Paired box protein Pax-6) induces transcription of [this gene product] [GEREDB; PMID 19521500]
Pou4f2 (POU domain, class 4, transcription factor 2) induces transcription of [this gene product] [GEREDB; PMID 18077589]
Tbr1 induces transcription of [this gene product] [ExTRI; PMID 10974533]
Transcription factors without a cited paper, each regulates transcription of [this gene product]: A0A8I5ZMQ8, Egr1, Ets1, Foxa1, Foxp1, Gata2, Hnf4a, Mitf, Prdm14, Runx1, Tal1, Tfap2c, Zfp263 [PAZAR, DoRothEA confidence D]; A0A8I6AEB9, Lef1, Smad4 [ReMap, DoRothEA confidence D]; Ep300 [ENCODE-distal]; Suz12, Tcf12 [ENCODE-proximal]

Target: Eomes
Identifier: D3ZY52